Betaine biosynthesis via choline pathway in Sinorhizobium americanum

Class: Amine and polyamine biosynthesis. Proteins placed by automatic annotation (unreviewed entries).

Sub-pathway: betaine from betaine aldehyde
Step 1 of 1: betaine-aldehyde dehydrogenase (EC 1.2.1.8). Genes: betB (SAMCFNEI73_Ch1009, A0A1L3LJR1)
  betaine aldehyde + NAD(+) + H2O = glycine betaine + NADH + 2 H(+) [RHEA:15305]
Step 1 of 1: betaine-aldehyde dehydrogenase (EC 1.2.1.8); choline dehydrogenase (EC 1.1.99.1). Genes: betA (SAMCFNEI73_Ch1007, A0A1L3LJU6)
  betaine aldehyde + NAD(+) + H2O = glycine betaine + NADH + 2 H(+) [RHEA:15305]
  choline + A = betaine aldehyde + AH2 [RHEA:17433]

Not placed at a step:
Other members. Genes: betI (SAMCFNEI73_Ch1011, A0A1L3LJQ8)
